Organism: Rattus norvegicus (translated from human by orthology)

Regulation collected from pathway and interaction resources:
1. A0A0G2JSI8 regulates transcription of [this gene product] [HTRIdb; PMID 20610535]
2. Foxp3 regulates transcription of [this gene product] [HTRIdb; PMID 20554955]

Target: A6J7N5
Identifier: A6J7N5